Pathway: Glycerophospholipid metabolism - Pituophis catenifer annectens (San Diego gophersnake)
KEGG pathway pcae00564
Organism: Pituophis catenifer annectens (San Diego gophersnake) (Eukaryotes > Animals > Reptiles > Squamata)
The steps and any description are KEGG's general ones. This genome's genes are matched to them by orthology.
Class: Metabolism > Lipid metabolism

[Phosphatidylcholine (PC) biosynthesis, choline => PC (module M00090, complete in this genome)]
1. Choline => Choline phosphate. ATP + Choline <=> ADP + Choline phosphate (R01021, EC 2.7.1.32). Catalysed by choline/ethanolamine kinase: CHKA (139308729), CHKB (139319208).
2. Choline phosphate => CDP-choline. CTP + Choline phosphate <=> Diphosphate + CDP-choline (R01890, EC 2.7.7.15). Catalysed by choline-phosphate cytidylyltransferase: PCYT1B (139316542).
3. CDP-choline => Phosphatidylcholine. CDP-choline + 1,2-Diacyl-sn-glycerol <=> CMP + Phosphatidylcholine (R01321, EC 2.7.8.2). Catalysed by diacylglycerol cholinephosphotransferase: CHPT1 (139319974); choline/ethanolamine phosphotransferase: CEPT1 (139314313).

[Phosphatidylcholine (PC) biosynthesis, PE => PC (module M00091, complete in this genome)]
1. Phosphatidylethanolamine => Phosphatidyl-N-methylethanolamine. S-Adenosyl-L-methionine + Phosphatidylethanolamine <=> S-Adenosyl-L-homocysteine + Phosphatidyl-N-methylethanolamine (R02056, EC 2.1.1.17). Catalysed by phosphatidylethanolamine/phosphatidyl-N-methylethanolamine N-methyltransferase: PEMT (139325347).
2. Phosphatidyl-N-methylethanolamine => Phosphatidyl-N-dimethylethanolamine. S-Adenosyl-L-methionine + Phosphatidyl-N-methylethanolamine <=> S-Adenosyl-L-homocysteine + Phosphatidyl-N-dimethylethanolamine (R03424, EC 2.1.1.71). Catalysed by phosphatidylethanolamine/phosphatidyl-N-methylethanolamine N-methyltransferase: PEMT.
3. Phosphatidyl-N-dimethylethanolamine => Phosphatidylcholine. S-Adenosyl-L-methionine + Phosphatidyl-N-dimethylethanolamine <=> S-Adenosyl-L-homocysteine + Phosphatidylcholine (R01320, EC 2.1.1.71). Catalysed by phosphatidylethanolamine/phosphatidyl-N-methylethanolamine N-methyltransferase: PEMT.

[Phosphatidylethanolamine (PE) biosynthesis, ethanolamine => PE (module M00092, complete in this genome)]
1. Ethanolamine => Ethanolamine phosphate. ATP + Ethanolamine <=> ADP + Ethanolamine phosphate (R01468, EC 2.7.1.82). Catalysed by ethanolamine kinase: ETNK2 (139314201), ETNK1 (139319067); choline/ethanolamine kinase: CHKA, CHKB.
2. Ethanolamine phosphate => CDP-ethanolamine. CTP + Ethanolamine phosphate <=> Diphosphate + CDP-ethanolamine (R02038, EC 2.7.7.14). Catalysed by ethanolamine-phosphate cytidylyltransferase: PCYT2 (139312665).
3. CDP-ethanolamine => Phosphatidylethanolamine. CDP-ethanolamine + 1,2-Diacyl-sn-glycerol <=> CMP + Phosphatidylethanolamine (R02057, EC 2.7.8.1). Catalysed by ethanolaminephosphotransferase: SELENOI (139319178); choline/ethanolamine phosphotransferase: CEPT1.

[Phosphatidylethanolamine (PE) biosynthesis, PA => PS => PE (module M00093, partly present)]
1. Phosphatidate => CDP-diacylglycerol. CTP + Phosphatidate <=> Diphosphate + CDP-diacylglycerol (R01799, EC 2.7.7.41). Catalysed by phosphatidate cytidylyltransferase: CDS1 (139320389).
2. CDP-diacylglycerol => Phosphatidylserine. Reaction R01800. No gene is listed for this step.
3. Phosphatidylserine => Phosphatidylethanolamine. Phosphatidylserine <=> Phosphatidylethanolamine + CO2 (R02055, EC 4.1.1.65). Catalysed by phosphatidylserine decarboxylase: PISD (139321562).

[Further reactions]
Choline => Acetylcholine. Acetyl-CoA + Choline <=> CoA + Acetylcholine (R01023, EC 2.3.1.6). Catalysed by choline O-acetyltransferase: CHAT (139318164).
Acetylcholine => Choline. Acetylcholine + H2O <=> Choline + Acetate (R01026, EC 3.1.1.7). Catalysed by acetylcholinesterase: ACHE (139324907).
Phosphatidylcholine => Phosphatidate. Phosphatidylcholine + H2O <=> Phosphatidate + Choline (R01310, EC 3.1.4.4). Catalysed by phospholipase D1/2: PLD1 (139317868), PLD2 (139324889); phospholipase D3/4: PLD3 (139320905), 139321620.
Phosphatidate => 1,2-Diacyl-sn-glycerol. Phosphatidate + H2O <=> 1,2-Diacyl-sn-glycerol + Orthophosphate (R02239, EC 3.1.3.4). Catalysed by phospholipid phosphatase: PLPP2 (139308361), 139312975, PLPP1 (139313318), PLPP3 (139315211); phosphatidate phosphatase LPIN: LPIN1 (139308967), LPIN3 (139314376), LPIN2 (139315877); diacylglycerol diphosphate phosphatase / phosphatidate phosphatase: PLPP4 (139318707), PLPP5 (139323152).
1,2-Diacyl-sn-glycerol => Phosphatidate. ATP + 1,2-Diacyl-sn-glycerol <=> ADP + Phosphatidate (R02240, EC 2.7.1.107). Catalysed by diacylglycerol kinase (ATP): DGKA (139310585), DGKE (139310624), DGKQ (139311104), DGKZ (139311725), DGKH (139316199), DGKD (139318755), DGKG (139318792), DGKI (139319960), DGKK (139322575).
Phosphatidylcholine => 1-Acyl-sn-glycero-3-phosphocholine. Phosphatidylcholine + H2O <=> 1-Acyl-sn-glycero-3-phosphocholine + Fatty acid (R01315, EC 3.1.1.4). Catalysed by secretory phospholipase A2: 139316949, PLA2G12B (139318154), PLA2G12A (139320296), PLA2G3 (139322210), 139322343, PLA2G10 (139325162), 139325984, 139326054, 139326069, 139326153, 139327168; phospholipase B1, membrane-associated: PLB1 (139321098); cytosolic phospholipase A2: 139307939, 139307941; HRAS-like suppressor 3: 139322036.
1-Acyl-sn-glycero-3-phosphocholine => Phosphatidylcholine. Acyl-CoA + 1-Acyl-sn-glycero-3-phosphocholine <=> CoA + Phosphatidylcholine (R01318, EC 2.3.1.23). Catalysed by lysophosphatidylcholine acyltransferase / lyso-PAF acetyltransferase: LPCAT1 (139313680), LPCAT2 (139323367); lysophospholipid acyltransferase: LPCAT4 (139317706); lysophospholipid acyltransferase 5: LPCAT3 (139313063).
Phosphatidylcholine => 2-Acyl-sn-glycero-3-phosphocholine. Phosphatidylcholine + H2O <=> 2-Acyl-sn-glycero-3-phosphocholine + Fatty acid (R01316, EC 3.1.1.32). Catalysed by HRAS-like suppressor 3: 139322036.
Phosphatidylcholine => 1-Acyl-sn-glycero-3-phosphocholine. Phosphatidylcholine + Sterol <=> 1-Acyl-sn-glycero-3-phosphocholine + Steryl ester (R02114, EC 2.3.1.43). Catalysed by lecithin-cholesterol acyltransferase: LCAT (139323477).
1-Acyl-sn-glycero-3-phosphocholine => sn-Glycero-3-phosphocholine. 1-Acyl-sn-glycero-3-phosphocholine + H2O <=> sn-Glycero-3-phosphocholine + Fatty acid (R02746, EC 3.1.1.5). Catalysed by lysophospholipase III: PLA2G15 (139323585); phospholipase B1, membrane-associated: PLB1; lysophospholipid hydrolase: PNPLA6 (139313006), PNPLA7 (139325552).
sn-Glycero-3-phosphocholine => sn-Glycerol 3-phosphate + Choline. sn-Glycero-3-phosphocholine + H2O <=> Choline + sn-Glycerol 3-phosphate (R01030, EC 3.1.4.2). Catalysed by glycerophosphocholine phosphodiesterase GPCPD1: GPCPD1 (139309001); glycerophosphocholine phosphodiesterase: 139316332.
sn-Glycerol 3-phosphate <=> Glycerone phosphate. sn-Glycerol 3-phosphate + NAD+ <=> Glycerone phosphate + NADH + H+ (R00842, EC 1.1.1.8). Catalysed by glycerol-3-phosphate dehydrogenase (NAD+): GPD1 (139312760), GPD1L (139320582).
Glycerone phosphate => Acylglycerone phosphate. Acyl-CoA + Glycerone phosphate <=> CoA + Acylglycerone phosphate (R01013, EC 2.3.1.42). Catalysed by glyceronephosphate O-acyltransferase: GNPAT (139308763).
1-Acyl-sn-glycerol 3-phosphate => Phosphatidate. Phosphatidate + CoA <=> 1-Acyl-sn-glycerol 3-phosphate + Acyl-CoA (R02241, EC 2.3.1.51). Catalysed by lysophosphatidate acyltransferase: 139309430, AGPAT1 (139312066), AGPAT2 (139325681); lysocardiolipin and lysophospholipid acyltransferase: LCLAT1 (139308688); lysophospholipid acyltransferase 1/2: MBOAT1 (139315960), MBOAT2 (139325418); lysophosphatidic acid acyltransferase / lysophosphatidylinositol acyltransferase: AGPAT3 (139317239), AGPAT4 (139322354); lysophosphatidiate acyltransferase: 139308947.
sn-Glycerol 3-phosphate <=> Glycerone phosphate. sn-Glycerol 3-phosphate + FAD <=> Glycerone phosphate + FADH2 (R00848, EC 1.1.5.3). Catalysed by glycerol-3-phosphate dehydrogenase: GPD2 (139315335).
sn-Glycerol 3-phosphate => 1-Acyl-sn-glycerol 3-phosphate. sn-Glycerol 3-phosphate + Acyl-CoA <=> 1-Acyl-sn-glycerol 3-phosphate + CoA (R00851, EC 2.3.1.15). Catalysed by glycerol-3-phosphate O-acyltransferase 1/2: GPAM (139318356), 139326542.
CDP-glycerol => sn-Glycerol 3-phosphate. CDP-glycerol + H2O <=> CMP + sn-Glycerol 3-phosphate (R00855, EC 3.6.1.16). Catalysed by manganese-dependent ADP-ribose/CDP-alcohol diphosphatase: ADPRM (139312582).
Phosphatidylcholine => Phosphatidylserine. Phosphatidylcholine + L-Serine <=> Phosphatidylserine + Choline (R07377). Catalysed by phosphatidylserine synthase 1: PTDSS1 (139314670).
Phosphatidylserine => 2-Acyl-sn-glycero-3-phosphoserine. Phosphatidylserine + H2O <=> 2-Acyl-sn-glycero-3-phosphoserine + Fatty acid (R04034, EC 3.1.1.111, 3.1.1.32). Catalysed by phosphatidylserine sn-1 acylhydrolase: PLA1A (139313037); HRAS-like suppressor 3: 139322036.
2-Acyl-sn-glycero-3-phosphocholine => sn-Glycero-3-phosphocholine. 2-Acyl-sn-glycero-3-phosphocholine + H2O <=> sn-Glycero-3-phosphocholine + Fatty acid (R02747, EC 3.1.1.5). Catalysed by lysophospholipase II: LYPLA2 (139321408); phospholipase B1, membrane-associated: PLB1; lysophospholipid hydrolase: PNPLA6, PNPLA7.
Phosphatidylethanolamine => Phosphatidate. Phosphatidylethanolamine + H2O <=> Ethanolamine + Phosphatidate (R02051, EC 3.1.4.4). Catalysed by phospholipase D1/2: PLD1, PLD2; phospholipase D3/4: PLD3, 139321620.
Phosphatidylethanolamine => Ethanolamine phosphate + 1,2-Diacyl-sn-glycerol. Phosphatidylethanolamine + H2O <=> 1,2-Diacyl-sn-glycerol + Ethanolamine phosphate (R02052, EC 3.1.4.62). Catalysed by sphingomyelin synthase / ceramide phosphoethanolamine synthase / phosphatidylethanolamine phospholipase C: SGMS1 (139318430), SGMS2 (139320293); ceramide phosphoethanolamine synthase / phosphatidylethanolamine phospholipase C: SAMD8 (139318302).
Ethanolamine phosphate => Acetaldehyde. Ethanolamine phosphate + H2O <=> Acetaldehyde + Ammonia + Orthophosphate (R00748, EC 4.2.3.2). Catalysed by ethanolamine-phosphate phospho-lyase: ETNPPL (139320756).
Ethanolamine phosphate => N-Methylethanolamine phosphate. S-Adenosyl-L-methionine + Ethanolamine phosphate <=> S-Adenosyl-L-homocysteine + N-Methylethanolamine phosphate (R02037, EC 2.1.1.103). Catalysed by phosphoethanolamine N-methyltransferase: 139321835.
N-Methylethanolamine phosphate => Phosphodimethylethanolamine. S-Adenosyl-L-methionine + N-Methylethanolamine phosphate <=> S-Adenosyl-L-homocysteine + Phosphodimethylethanolamine (R06868, EC 2.1.1.103). Catalysed by phosphoethanolamine N-methyltransferase: 139321835.
Phosphodimethylethanolamine => Choline phosphate. S-Adenosyl-L-methionine + Phosphodimethylethanolamine <=> S-Adenosyl-L-homocysteine + Choline phosphate (R06869, EC 2.1.1.103). Catalysed by phosphoethanolamine N-methyltransferase: 139321835.
Phosphatidylethanolamine => 1-Acyl-sn-glycero-3-phosphoethanolamine. Phosphatidylethanolamine + H2O <=> 1-Acyl-sn-glycero-3-phosphoethanolamine + Fatty acid (R02053, EC 3.1.1.4). Catalysed by secretory phospholipase A2: 139316949, PLA2G12B, PLA2G12A, PLA2G3, 139322343, PLA2G10, 139325984, 139326054, 139326069, 139326153, 139327168; phospholipase B1, membrane-associated: PLB1; cytosolic phospholipase A2: 139307939, 139307941; HRAS-like suppressor 3: 139322036.
1-Acyl-sn-glycero-3-phosphoethanolamine => sn-Glycero-3-phosphoethanolamine. 1-Acyl-sn-glycero-3-phosphoethanolamine + H2O <=> Fatty acid + sn-Glycero-3-phosphoethanolamine (R03416, EC 3.1.1.5). Catalysed by phospholipase B1, membrane-associated: PLB1; lysophospholipid hydrolase: PNPLA6, PNPLA7.
sn-Glycero-3-phosphoethanolamine => Ethanolamine + sn-Glycerol 3-phosphate. sn-Glycero-3-phosphoethanolamine + H2O <=> Ethanolamine + sn-Glycerol 3-phosphate (R01470, EC 3.1.4.2). Catalysed by glycerophosphocholine phosphodiesterase GPCPD1: GPCPD1; glycerophosphocholine phosphodiesterase: 139316332.
1-Acyl-sn-glycero-3-phosphoethanolamine => Phosphatidylethanolamine. Phosphatidylethanolamine + CoA <=> 1-Acyl-sn-glycero-3-phosphoethanolamine + Acyl-CoA (R04480, EC 2.3.1.23). Catalysed by lysophospholipid acyltransferase: LPCAT4; lysophospholipid acyltransferase 5: LPCAT3; lysophospholipid acyltransferase 1/2: MBOAT1, MBOAT2.
Phosphatidylethanolamine => 2-Acyl-sn-glycero-3-phosphoethanolamine. Phosphatidylethanolamine + H2O <=> 2-Acyl-sn-glycero-3-phosphoethanolamine + Fatty acid (R02054, EC 3.1.1.32). Catalysed by HRAS-like suppressor 3: 139322036.
2-Acyl-sn-glycero-3-phosphoethanolamine => sn-Glycero-3-phosphoethanolamine. 2-Acyl-sn-glycero-3-phosphoethanolamine + H2O <=> Fatty acid + sn-Glycero-3-phosphoethanolamine (R03417, EC 3.1.1.5). Catalysed by lysophospholipase II: LYPLA2; phospholipase B1, membrane-associated: PLB1; lysophospholipid hydrolase: PNPLA6, PNPLA7.
Phosphatidylethanolamine => Phosphatidylserine. Phosphatidylethanolamine + L-Serine <=> Phosphatidylserine + Ethanolamine (R07376, EC 2.7.8.29). Catalysed by phosphatidylserine synthase 2: PTDSS2 (139327519).
CDP-diacylglycerol => Phosphatidylglycerophosphate. CDP-diacylglycerol + sn-Glycerol 3-phosphate <=> CMP + Phosphatidylglycerophosphate (R01801, EC 2.7.8.5). Catalysed by CDP-diacylglycerol---glycerol-3-phosphate 3-phosphatidyltransferase: PGS1 (139312679).
CDP-diacylglycerol + Phosphatidylglycerol => Cardiolipin. Phosphatidylglycerol + CDP-diacylglycerol <=> Cardiolipin + CMP (R02030, EC 2.7.8.41). Catalysed by cardiolipin synthase (CMP-forming): CRLS1 (139309005).
Monolysocardiolipin => Cardiolipin. Acyl-CoA + Monolysocardiolipin <=> CoA + Cardiolipin (R09037, EC 2.3.1.-). Catalysed by monolysocardiolipin acyltransferase: TAFAZZIN (139312924); lysocardiolipin and lysophospholipid acyltransferase: LCLAT1.
CDP-diacylglycerol => 1-Phosphatidyl-D-myo-inositol. CDP-diacylglycerol + myo-Inositol <=> CMP + 1-Phosphatidyl-D-myo-inositol (R01802, EC 2.7.8.11). Catalysed by CDP-diacylglycerol--inositol 3-phosphatidyltransferase: CDIPT (139317414).
1-Acylglycerophosphoinositol => 1-Phosphatidyl-D-myo-inositol. Acyl-CoA + 1-Acylglycerophosphoinositol <=> CoA + 1-Phosphatidyl-D-myo-inositol (R09034, EC 2.3.1.-). Catalysed by lysocardiolipin and lysophospholipid acyltransferase: LCLAT1; lysophosphatidic acid acyltransferase / lysophosphatidylinositol acyltransferase: AGPAT3, AGPAT4.
1-Acyl-sn-glycero-3-phosphoserine => Phosphatidylserine. Acyl-CoA + 1-Acyl-sn-glycero-3-phosphoserine <=> CoA + Phosphatidylserine (R09035, EC 2.3.1.-). Catalysed by lysophospholipid acyltransferase: LPCAT4; lysophospholipid acyltransferase 5: LPCAT3; lysophospholipid acyltransferase 1/2: MBOAT1, MBOAT2.
1-Acyl-sn-glycero-3-phosphoglycerol => Phosphatidylglycerol. Acyl-CoA + 1-Acyl-sn-glycero-3-phosphoglycerol <=> CoA + Phosphatidylglycerol (R09036, EC 2.3.1.-). Catalysed by lysophosphatidylcholine acyltransferase / lyso-PAF acetyltransferase: LPCAT1, LPCAT2; lysophospholipid acyltransferase: LPCAT4; lysocardiolipin and lysophospholipid acyltransferase: LCLAT1; lysophosphatidylglycerol acyltransferase 1: LPGAT1 (139320395).

[Modules complete in this genome]
Phosphatidylcholine (PC) biosynthesis, choline => PC (M00090)
Phosphatidylcholine (PC) biosynthesis, PE => PC (M00091)
Phosphatidylethanolamine (PE) biosynthesis, ethanolamine => PE (M00092)
